UMP biosynthesis via salvage pathway in Vibrio scophthalmi

Class: Pyrimidine metabolism. Proteins placed by automatic annotation (unreviewed entries).

Sub-pathway: UMP from uridine
Step 1 of 1: uridine/cytidine kinase (EC 2.7.1.48). Genes: udk (VSVS05_01942, A0A1B1NMF5)
  cytidine + ATP = CMP + ADP + H(+) [RHEA:24674]
  uridine + ATP = UMP + ADP + H(+) [RHEA:16825]

Sub-pathway: uracil from uridine (phosphorylase route)
Step 1 of 1: uridine phosphorylase (EC 2.4.2.3); pyrimidine-nucleoside phosphorylase (EC 2.4.2.2). Genes: VSVS05_01945 (A0A1B1NMC0)
  uridine + phosphate = alpha-D-ribose 1-phosphate + uracil [RHEA:24388]

Sub-pathway: UMP from uracil
Step 1 of 1: uracil phosphoribosyltransferase (EC 2.4.2.9). Genes: uprT (VSVS05_00582, A0A1B1NR86)
  UMP + diphosphate = 5-phospho-alpha-D-ribose 1-diphosphate + uracil [RHEA:13017]
